Aminosugar metabolism in Klebsiella sp 1 1 55
Subsystem of AGORA2 Klebsiella sp 1 1 55, a genome-scale metabolic model of Klebsiella sp 1 1 55, version 2.01. It holds 11 reactions and 11 genes.
Reactions are grouped by the subsystem they have in other AGORA2 strains.

- N-Acetyl-D-glucosamine 1-phosphate + H+ + UTP => Diphosphate + UDP-N-acetyl-alpha-D-glucosamine(2-) in the cytoplasm. UDP-N-Acetylglucosamine Diphosphorylase (EC 2.7.7.23), encoded by 469608.3.3482_5_4.peg. MetaNetX MNXR105033.
- UDP-N-acetyl-alpha-D-glucosamine(2-) <=> UDP-N-acetyl-D-mannosamine in the cytoplasm. UDP-N-acetylglucosamine 2-epimerase (EC 5.1.3.14), encoded by 469608.3.peg.5004. MetaNetX MNXR55976.
- H2O + UDP-N-acetyl-alpha-D-glucosamine(2-) <=> N-acetyl-D-mannosamine + H+ + UDP in the cytoplasm. UDP-N-acetyl-D-glucosamine 2-epimerase (Hydrolysis) (EC 3.2.1.183, 5.1.3.14, 5.1.3.7), encoded by 469608.3.peg.5004. KEGG R00414; MetaNetX MNXR105025.
- N-acetyl-D-mannosamine + ATP => N-acetyl-D-mannosamine 6-phosphate(2-) + ADP + H+ in the cytoplasm. N-Acetyl-D-Mannosamine Kinase (EC 2.7.1.60), encoded by 469608.3.peg.86. Rhea 25256; KEGG R02705; MetaNetX MNXR95805.
- N-acetyl-D-mannosamine 6-phosphate(2-) <=> N-acetyl-D-glucosamine 6-phosphate(2-) in the cytoplasm. N-acetylmannosamine 6-phosphate epimerase (EC 5.1.3.9), encoded by 469608.3.peg.2889. MetaNetX MNXR81674.
- N-acetyl-D-glucosamine 6-phosphate(2-) + H2O => Acetate + D-Glucosamine 6-phosphate in the cytoplasm. N-Acetylglucosamine-6-Phosphate Deacetylase (EC 3.5.1.25), encoded by 469608.3.peg.1792. Rhea 22939; KEGG R02059; MetaNetX MNXR95528.
- D-Glucosamine 6-phosphate + H2O => D-Fructose 6-phosphate + Ammonium in the cytoplasm. Glucosamine-6-Phosphate Deaminase (EC 3.5.99.6), encoded by 469608.3.peg.1793. Rhea 12175; KEGG R00765; MetaNetX MNXR99905.
- D-Fructose 6-phosphate + L-glutamine => D-Glucosamine 6-phosphate + L-glutamate in the cytoplasm. Glutamine-Fructose-6-Phosphate Transaminase (EC 2.6.1.16), encoded by 469608.3.2610.peg or 469608.3.3483.peg. MetaNetX MNXR100107.
- UDP-N-acetyl-alpha-D-glucosamine(2-) <=> UDP-N-acetyl-D-galactosamine(2-) in the cytoplasm. UDP-N-Acetylglucosamine 4-Epimerase (EC 5.1.3.7), encoded by 469608.3.peg.1855 or 469608.3.peg.1855. MetaNetX MNXR55978.
- (R)-3-Hydroxytetradecanoyl-[acyl-carrier protein] + UDP-N-acetyl-alpha-D-glucosamine(2-) <=> acyl carrier protein + UDP-3-O-(3-hydroxytetradecanoyl)-N-acetylglucosamine in the cytoplasm. UDP-N-acetylglucosamine acyltransferase (EC 2.3.1.129), encoded by 469608.3.peg.4271. MetaNetX MNXR38095.
- Phosphoenolpyruvate + UDP-N-acetyl-alpha-D-glucosamine(2-) <=> phosphate + UDP-N-acetyl-3-O-(1-carboxyvinyl)-D-glucosamine in the cytoplasm. UDP-N-acetylglucosamine 1-carboxyvinyltransferase (EC 2.5.1.7), encoded by 469608.3.peg.2861. MetaNetX MNXR55980.